EMBL GEMs Staphylococcus gallinarum DSM 20610: Transport, extracellular
Organism: Staphylococcus gallinarum DSM 20610
48 reactions and 54 genes.
The model file names no subsystems; reactions are grouped by the subsystem or pathway that their identifiers have in BiGG, VMH, KEGG or MetaCyc, so a group may be only a fragment of its pathway.

- Acetoacetate [extracellular space] + H+ [extracellular space] <-> Acetoacetate [cytosol] + H+ [cytosol]. Acetoacetate transport via proton symport, no gene assigned.
- Acetaldehyde [extracellular space] <-> Acetaldehyde [cytosol]. Acetaldehyde reversible transport, spontaneous (no gene).
- N-Acetylneuraminate [extracellular space] + H+ [extracellular space] -> N-Acetylneuraminate [cytosol] + H+ [cytosol]. N-acetylneuraminate proton symport, encoded by WP_042738060.1.
- L-Alanine [extracellular space] + H+ [extracellular space] <-> L-Alanine [cytosol] + H+ [cytosol]. L alanine reversible transport via proton symport, encoded by alsT [WP_042738765_1] or JN168_RS09435 [WP_042739827_1].
- L-Arginine [extracellular space] + H+ [extracellular space] -> L-Arginine [cytosol] + H+ [cytosol]. L arganine reversible transport via proton symport, encoded by WP_042737721.1.
- L-Arginine [extracellular space] <-> L-Arginine [cytosol]. ARGtiDF, encoded by WP_042740467.1.
- Butyrate (n-C4:0) [extracellular space] + H+ [extracellular space] <-> Butyrate (n-C4:0) [cytosol] + H+ [cytosol]. Butyrate transport via proton symport, reversible, no gene assigned.
- 1,5-Diaminopentane [cytosol] + H+ [extracellular space] + L-Lysine [extracellular space] -> H+ [cytosol] + L-Lysine [cytosol] + 1,5-Diaminopentane [extracellular space]. Lysine/Cadaverine antiporter, no gene assigned.
- L-Lysine [extracellular space] <-> L-Lysine [cytosol]. LYStiDF, encoded by WP_042740467.1.
- Choline [extracellular space] + H+ [extracellular space] <-> Choline [cytosol] + H+ [cytosol]. Choline transport via proton symport, encoded by JN168_RS01290 [WP_042740464_1].
- CO2 [extracellular space] <-> CO2 [cytosol]. CO2 transporter via diffusion, spontaneous (no gene).
- Cytidine [extracellular space] + Sodium [extracellular space] -> Cytidine [cytosol] + Sodium [cytosol]. Cytidine transport in via sodium symport, encoded by JN168_RS12070 [WP_042737946_1] or JN168_RS11125 [WP_042738124_1] or WP_042740441.1.
- ATP [cytosol] + H2O [cytosol] + Deoxyribose [extracellular space] -> ADP [cytosol] + H+ [cytosol] + Phosphate [cytosol] + Deoxyribose [cytosol]. Deoxyribose transport via ABC system, encoded by JN168_RS07475 [WP_042738756_1] and WP_042738757.1 and WP_042738758.1 and rbsD [WP_042738759_1].
- Ethanolamine [extracellular space] <-> Ethanolamine [cytosol]. Ethanolamine transport via diffusion  extracellular, no gene assigned.
- D-Glucose [extracellular space] + H+ [extracellular space] -> D-Glucose [cytosol] + H+ [cytosol]. D-glucose transport in via proton symport, encoded by JN168_RS11660 [WP_042738018_1].
- D-Glyceraldehyde [extracellular space] <-> D-Glyceraldehyde [cytosol]. Glyceraldehyde facilitated diffusion, encoded by JN168_RS07745 [WP_042738810_1].
- Glycolate [extracellular space] + H+ [extracellular space] <-> Glycolate [cytosol] + H+ [cytosol]. Glycolate transport via proton symport, reversible, no gene assigned.
- Glycerol [cytosol] <-> Glycerol [extracellular space]. Glycerol transport via channel, encoded by JN168_RS07745 [WP_042738810_1].
- Glycine [extracellular space] + H+ [extracellular space] <-> Glycine [cytosol] + H+ [cytosol]. Glycine reversible transport via proton symport, encoded by JN168_RS03085 [WP_042739361_1].
- Reduced glutathione [extracellular space] -> Reduced glutathione [cytosol]. Glutathione transport, no gene assigned.
- Guanine [extracellular space] + H+ [extracellular space] -> Guanine [cytosol] + H+ [cytosol]. Guanine reversible transport via proton symport, encoded by WP_042739087.1.
- H2O [extracellular space] <-> H2O [cytosol]. H2O transport via diffusion, spontaneous (no gene).
- Hydrogen sulfide [extracellular space] <-> Hydrogen sulfide [cytosol]. H2St, spontaneous (no gene).
- H+ [extracellular space] + Hypoxanthine [extracellular space] -> H+ [cytosol] + Hypoxanthine [cytosol]. Hypoxanthine reversible transport via proton symport, encoded by WP_042739087.1.
- H+ [extracellular space] + Potassium [extracellular space] -> H+ [cytosol] + Potassium [cytosol]. Potassium reversible transport  via proton symport, encoded by JN168_RS08745 [WP_042739002_1].
- H+ [extracellular space] + Lactose [extracellular space] <-> H+ [cytosol] + Lactose [cytosol]. Lactose transport via proton symport, encoded by WP_042739431.1.
- H+ [extracellular space] + L-Lactate [extracellular space] <-> H+ [cytosol] + L-Lactate [cytosol]. L lactate reversible transport via proton symport, encoded by WP_042739314.1.
- H+ [extracellular space] + L-Lysine [extracellular space] -> H+ [cytosol] + L-Lysine [cytosol]. L lysine reversible transport via proton symport, encoded by JN168_RS05840 [WP_042738457_1] or JN168_RS07635 [WP_042738788_1].
- H+ [extracellular space] + Melibiose [extracellular space] -> H+ [cytosol] + Melibiose [cytosol]. Melibiose transport in via symport, encoded by melB [WP_042737633_1].
- Nicotinate [extracellular space] -> Nicotinate [cytosol]. Nicotinic acid transport, no gene assigned.
- Sodium [cytosol] + H+ [extracellular space] -> H+ [cytosol] + Sodium [extracellular space]. Sodium proton antiporter  HNA is 11, encoded by WP_042739152.1 or JN168_RS03025 [WP_042739350_1] or WP_042739824.1 or WP_042740291.1 or WP_042740349.1 or (mnhB2 [WP_042738104_1] and mnhC2 [WP_042738105_1] and WP_042738106.1 and mnhE2 [WP_042738107_1] and mnhF2 [WP_042738108_1] and JN168_RS11200 [WP_042738109_1] and WP_042739779.1) or (mnhB2 [WP_042738104_1] and mnhC2 [WP_042738105_1] and WP_042738106.1 and mnhE2 [WP_042738107_1] and mnhF2 [WP_042738108_1] and JN168_RS09720 [WP_042739773_1] and WP_042739779.1) or (mnhB2 [WP_042738104_1] and mnhC2 [WP_042738105_1] and WP_042738106.1 and mnhE2 [WP_042738107_1] and JN168_RS11200 [WP_042738109_1] and WP_042739774.1 and WP_042739779.1) or (mnhB2 [WP_042738104_1] and mnhC2 [WP_042738105_1] and WP_042738106.1 and mnhE2 [WP_042738107_1] and JN168_RS09720 [WP_042739773_1] and WP_042739774.1 and WP_042739779.1) or (mnhB2 [WP_042738104_1] and mnhC2 [WP_042738105_1] and WP_042738106.1 and mnhF2 [WP_042738108_1] and JN168_RS11200 [WP_042738109_1] and mnhE1 [WP_042739775_1] and WP_042739779.1) or (mnhB2 [WP_042738104_1] and mnhC2 [WP_042738105_1] and WP_042738106.1 and mnhF2 [WP_042738108_1] and JN168_RS09720 [WP_042739773_1] and mnhE1 [WP_042739775_1] and WP_042739779.1) or (mnhB2 [WP_042738104_1] and mnhC2 [WP_042738105_1] and WP_042738106.1 and JN168_RS11200 [WP_042738109_1] and WP_042739774.1 and mnhE1 [WP_042739775_1] and WP_042739779.1) or (mnhB2 [WP_042738104_1] and mnhC2 [WP_042738105_1] and WP_042738106.1 and JN168_RS09720 [WP_042739773_1] and WP_042739774.1 and mnhE1 [WP_042739775_1] and WP_042739779.1) or (mnhB2 [WP_042738104_1] and mnhC2 [WP_042738105_1] and mnhE2 [WP_042738107_1] and mnhF2 [WP_042738108_1] and JN168_RS11200 [WP_042738109_1] and JN168_RS09705 [WP_042739776_1] and WP_042739779.1) or (mnhB2 [WP_042738104_1] and mnhC2 [WP_042738105_1] and mnhE2 [WP_042738107_1] and mnhF2 [WP_042738108_1] and JN168_RS09720 [WP_042739773_1] and JN168_RS09705 [WP_042739776_1] and WP_042739779.1) or (mnhB2 [WP_042738104_1] and mnhC2 [WP_042738105_1] and mnhE2 [WP_042738107_1] and JN168_RS11200 [WP_042738109_1] and WP_042739774.1 and JN168_RS09705 [WP_042739776_1] and WP_042739779.1) or (mnhB2 [WP_042738104_1] and mnhC2 [WP_042738105_1] and mnhE2 [WP_042738107_1] and JN168_RS09720 [WP_042739773_1] and WP_042739774.1 and JN168_RS09705 [WP_042739776_1] and WP_042739779.1) or (mnhB2 [WP_042738104_1] and mnhC2 [WP_042738105_1] and mnhF2 [WP_042738108_1] and JN168_RS11200 [WP_042738109_1] and mnhE1 [WP_042739775_1] and JN168_RS09705 [WP_042739776_1] and WP_042739779.1) or (mnhB2 [WP_042738104_1] and mnhC2 [WP_042738105_1] and mnhF2 [WP_042738108_1] and JN168_RS09720 [WP_042739773_1] and mnhE1 [WP_042739775_1] and JN168_RS09705 [WP_042739776_1] and WP_042739779.1) or (mnhB2 [WP_042738104_1] and mnhC2 [WP_042738105_1] and JN168_RS11200 [WP_042738109_1] and WP_042739774.1 and mnhE1 [WP_042739775_1] and JN168_RS09705 [WP_042739776_1] and WP_042739779.1) or (mnhB2 [WP_042738104_1] and mnhC2 [WP_042738105_1] and JN168_RS09720 [WP_042739773_1] and WP_042739774.1 and mnhE1 [WP_042739775_1] and JN168_RS09705 [WP_042739776_1] and WP_042739779.1) or (mnhB2 [WP_042738104_1] and WP_042738106.1 and mnhE2 [WP_042738107_1] and mnhF2 [WP_042738108_1] and JN168_RS11200 [WP_042738109_1] and mnhC1 [WP_042739777_1] and WP_042739779.1) or (mnhB2 [WP_042738104_1] and WP_042738106.1 and mnhE2 [WP_042738107_1] and mnhF2 [WP_042738108_1] and JN168_RS09720 [WP_042739773_1] and mnhC1 [WP_042739777_1] and WP_042739779.1) or (mnhB2 [WP_042738104_1] and WP_042738106.1 and mnhE2 [WP_042738107_1] and JN168_RS11200 [WP_042738109_1] and WP_042739774.1 and mnhC1 [WP_042739777_1] and WP_042739779.1) or (mnhB2 [WP_042738104_1] and WP_042738106.1 and mnhE2 [WP_042738107_1] and JN168_RS09720 [WP_042739773_1] and WP_042739774.1 and mnhC1 [WP_042739777_1] and WP_042739779.1) or (mnhB2 [WP_042738104_1] and WP_042738106.1 and mnhF2 [WP_042738108_1] and JN168_RS11200 [WP_042738109_1] and mnhE1 [WP_042739775_1] and mnhC1 [WP_042739777_1] and WP_042739779.1) or (mnhB2 [WP_042738104_1] and WP_042738106.1 and mnhF2 [WP_042738108_1] and JN168_RS09720 [WP_042739773_1] and mnhE1 [WP_042739775_1] and mnhC1 [WP_042739777_1] and WP_042739779.1) or (mnhB2 [WP_042738104_1] and WP_042738106.1 and JN168_RS11200 [WP_042738109_1] and WP_042739774.1 and mnhE1 [WP_042739775_1] and mnhC1 [WP_042739777_1] and WP_042739779.1) or (mnhB2 [WP_042738104_1] and WP_042738106.1 and JN168_RS09720 [WP_042739773_1] and WP_042739774.1 and mnhE1 [WP_042739775_1] and mnhC1 [WP_042739777_1] and WP_042739779.1) or (mnhB2 [WP_042738104_1] and mnhE2 [WP_042738107_1] and mnhF2 [WP_042738108_1] and JN168_RS11200 [WP_042738109_1] and JN168_RS09705 [WP_042739776_1] and mnhC1 [WP_042739777_1] and WP_042739779.1) or (mnhB2 [WP_042738104_1] and mnhE2 [WP_042738107_1] and mnhF2 [WP_042738108_1] and JN168_RS09720 [WP_042739773_1] and JN168_RS09705 [WP_042739776_1] and mnhC1 [WP_042739777_1] and WP_042739779.1) or (mnhB2 [WP_042738104_1] and mnhE2 [WP_042738107_1] and JN168_RS11200 [WP_042738109_1] and WP_042739774.1 and JN168_RS09705 [WP_042739776_1] and mnhC1 [WP_042739777_1] and WP_042739779.1) or (mnhB2 [WP_042738104_1] and mnhE2 [WP_042738107_1] and JN168_RS09720 [WP_042739773_1] and WP_042739774.1 and JN168_RS09705 [WP_042739776_1] and mnhC1 [WP_042739777_1] and WP_042739779.1) or (mnhB2 [WP_042738104_1] and mnhF2 [WP_042738108_1] and JN168_RS11200 [WP_042738109_1] and mnhE1 [WP_042739775_1] and JN168_RS09705 [WP_042739776_1] and mnhC1 [WP_042739777_1] and WP_042739779.1) or (mnhB2 [WP_042738104_1] and mnhF2 [WP_042738108_1] and JN168_RS09720 [WP_042739773_1] and mnhE1 [WP_042739775_1] and JN168_RS09705 [WP_042739776_1] and mnhC1 [WP_042739777_1] and WP_042739779.1) or (mnhB2 [WP_042738104_1] and JN168_RS11200 [WP_042738109_1] and WP_042739774.1 and mnhE1 [WP_042739775_1] and JN168_RS09705 [WP_042739776_1] and mnhC1 [WP_042739777_1] and WP_042739779.1) or (mnhB2 [WP_042738104_1] and JN168_RS09720 [WP_042739773_1] and WP_042739774.1 and mnhE1 [WP_042739775_1] and JN168_RS09705 [WP_042739776_1] and mnhC1 [WP_042739777_1] and WP_042739779.1) or (mnhC2 [WP_042738105_1] and WP_042738106.1 and mnhE2 [WP_042738107_1] and mnhF2 [WP_042738108_1] and JN168_RS11200 [WP_042738109_1] and WP_042739778.1 and WP_042739779.1) or (mnhC2 [WP_042738105_1] and WP_042738106.1 and mnhE2 [WP_042738107_1] and mnhF2 [WP_042738108_1] and JN168_RS09720 [WP_042739773_1] and WP_042739778.1 and WP_042739779.1) or (mnhC2 [WP_042738105_1] and WP_042738106.1 and mnhE2 [WP_042738107_1] and JN168_RS11200 [WP_042738109_1] and WP_042739774.1 and WP_042739778.1 and WP_042739779.1) or (mnhC2 [WP_042738105_1] and WP_042738106.1 and mnhE2 [WP_042738107_1] and JN168_RS09720 [WP_042739773_1] and WP_042739774.1 and WP_042739778.1 and WP_042739779.1) or (mnhC2 [WP_042738105_1] and WP_042738106.1 and mnhF2 [WP_042738108_1] and JN168_RS11200 [WP_042738109_1] and mnhE1 [WP_042739775_1] and WP_042739778.1 and WP_042739779.1) or (mnhC2 [WP_042738105_1] and WP_042738106.1 and mnhF2 [WP_042738108_1] and JN168_RS09720 [WP_042739773_1] and mnhE1 [WP_042739775_1] and WP_042739778.1 and WP_042739779.1) or (mnhC2 [WP_042738105_1] and WP_042738106.1 and JN168_RS11200 [WP_042738109_1] and WP_042739774.1 and mnhE1 [WP_042739775_1] and WP_042739778.1 and WP_042739779.1) or (mnhC2 [WP_042738105_1] and WP_042738106.1 and JN168_RS09720 [WP_042739773_1] and WP_042739774.1 and mnhE1 [WP_042739775_1] and WP_042739778.1 and WP_042739779.1) or (mnhC2 [WP_042738105_1] and mnhE2 [WP_042738107_1] and mnhF2 [WP_042738108_1] and JN168_RS11200 [WP_042738109_1] and JN168_RS09705 [WP_042739776_1] and WP_042739778.1 and WP_042739779.1) or (mnhC2 [WP_042738105_1] and mnhE2 [WP_042738107_1] and mnhF2 [WP_042738108_1] and JN168_RS09720 [WP_042739773_1] and JN168_RS09705 [WP_042739776_1] and WP_042739778.1 and WP_042739779.1) or (mnhC2 [WP_042738105_1] and mnhE2 [WP_042738107_1] and JN168_RS11200 [WP_042738109_1] and WP_042739774.1 and JN168_RS09705 [WP_042739776_1] and WP_042739778.1 and WP_042739779.1) or (mnhC2 [WP_042738105_1] and mnhE2 [WP_042738107_1] and JN168_RS09720 [WP_042739773_1] and WP_042739774.1 and JN168_RS09705 [WP_042739776_1] and WP_042739778.1 and WP_042739779.1) or (mnhC2 [WP_042738105_1] and mnhF2 [WP_042738108_1] and JN168_RS11200 [WP_042738109_1] and mnhE1 [WP_042739775_1] and JN168_RS09705 [WP_042739776_1] and WP_042739778.1 and WP_042739779.1) or (mnhC2 [WP_042738105_1] and mnhF2 [WP_042738108_1] and JN168_RS09720 [WP_042739773_1] and mnhE1 [WP_042739775_1] and JN168_RS09705 [WP_042739776_1] and WP_042739778.1 and WP_042739779.1) or (mnhC2 [WP_042738105_1] and JN168_RS11200 [WP_042738109_1] and WP_042739774.1 and mnhE1 [WP_042739775_1] and JN168_RS09705 [WP_042739776_1] and WP_042739778.1 and WP_042739779.1) or (mnhC2 [WP_042738105_1] and JN168_RS09720 [WP_042739773_1] and WP_042739774.1 and mnhE1 [WP_042739775_1] and JN168_RS09705 [WP_042739776_1] and WP_042739778.1 and WP_042739779.1) or (WP_042738106.1 and mnhE2 [WP_042738107_1] and mnhF2 [WP_042738108_1] and JN168_RS11200 [WP_042738109_1] and mnhC1 [WP_042739777_1] and WP_042739778.1 and WP_042739779.1) or (WP_042738106.1 and mnhE2 [WP_042738107_1] and mnhF2 [WP_042738108_1] and JN168_RS09720 [WP_042739773_1] and mnhC1 [WP_042739777_1] and WP_042739778.1 and WP_042739779.1) or (WP_042738106.1 and mnhE2 [WP_042738107_1] and JN168_RS11200 [WP_042738109_1] and WP_042739774.1 and mnhC1 [WP_042739777_1] and WP_042739778.1 and WP_042739779.1) or (WP_042738106.1 and mnhE2 [WP_042738107_1] and JN168_RS09720 [WP_042739773_1] and WP_042739774.1 and mnhC1 [WP_042739777_1] and WP_042739778.1 and WP_042739779.1) or (WP_042738106.1 and mnhF2 [WP_042738108_1] and JN168_RS11200 [WP_042738109_1] and mnhE1 [WP_042739775_1] and mnhC1 [WP_042739777_1] and WP_042739778.1 and WP_042739779.1) or (WP_042738106.1 and mnhF2 [WP_042738108_1] and JN168_RS09720 [WP_042739773_1] and mnhE1 [WP_042739775_1] and mnhC1 [WP_042739777_1] and WP_042739778.1 and WP_042739779.1) or (WP_042738106.1 and JN168_RS11200 [WP_042738109_1] and WP_042739774.1 and mnhE1 [WP_042739775_1] and mnhC1 [WP_042739777_1] and WP_042739778.1 and WP_042739779.1) or (WP_042738106.1 and JN168_RS09720 [WP_042739773_1] and WP_042739774.1 and mnhE1 [WP_042739775_1] and mnhC1 [WP_042739777_1] and WP_042739778.1 and WP_042739779.1) or (mnhE2 [WP_042738107_1] and mnhF2 [WP_042738108_1] and JN168_RS11200 [WP_042738109_1] and JN168_RS09705 [WP_042739776_1] and mnhC1 [WP_042739777_1] and WP_042739778.1 and WP_042739779.1) or (mnhE2 [WP_042738107_1] and mnhF2 [WP_042738108_1] and JN168_RS09720 [WP_042739773_1] and JN168_RS09705 [WP_042739776_1] and mnhC1 [WP_042739777_1] and WP_042739778.1 and WP_042739779.1) or (mnhE2 [WP_042738107_1] and JN168_RS11200 [WP_042738109_1] and WP_042739774.1 and JN168_RS09705 [WP_042739776_1] and mnhC1 [WP_042739777_1] and WP_042739778.1 and WP_042739779.1) or (mnhE2 [WP_042738107_1] and JN168_RS09720 [WP_042739773_1] and WP_042739774.1 and JN168_RS09705 [WP_042739776_1] and mnhC1 [WP_042739777_1] and WP_042739778.1 and WP_042739779.1) or (mnhF2 [WP_042738108_1] and JN168_RS11200 [WP_042738109_1] and mnhE1 [WP_042739775_1] and JN168_RS09705 [WP_042739776_1] and mnhC1 [WP_042739777_1] and WP_042739778.1 and WP_042739779.1) or (mnhF2 [WP_042738108_1] and JN168_RS09720 [WP_042739773_1] and mnhE1 [WP_042739775_1] and JN168_RS09705 [WP_042739776_1] and mnhC1 [WP_042739777_1] and WP_042739778.1 and WP_042739779.1) or (JN168_RS11200 [WP_042738109_1] and WP_042739774.1 and mnhE1 [WP_042739775_1] and JN168_RS09705 [WP_042739776_1] and mnhC1 [WP_042739777_1] and WP_042739778.1 and WP_042739779.1) or (JN168_RS09720 [WP_042739773_1] and WP_042739774.1 and mnhE1 [WP_042739775_1] and JN168_RS09705 [WP_042739776_1] and mnhC1 [WP_042739777_1] and WP_042739778.1 and WP_042739779.1).
- 2 Sodium [cytosol] + 3 H+ [extracellular space] -> 3 H+ [cytosol] + 2 Sodium [extracellular space]. Sodium proton antiporter (H:NA is 1.5), encoded by JN168_RS11195 [WP_042738110_1] or WP_042739249.1 or JN168_RS09735 [WP_042739770_1].
- Nicotinamide [extracellular space] -> Nicotinamide [cytosol]. Nicotinamide acid uptake, no gene assigned.
- Ammonium [extracellular space] <-> Ammonium [cytosol]. Ammonia reversible transport, spontaneous (no gene).
- Nitric oxide [extracellular space] <-> Nitric oxide [cytosol]. NO transport (diffusion), no gene assigned.
- O2 [extracellular space] <-> O2 [cytosol]. O2 transport  diffusion, spontaneous (no gene).
- H+ [extracellular space] + Phosphate [extracellular space] <-> H+ [cytosol] + Phosphate [cytosol]. Phosphate reversible transport via symport, encoded by JN168_RS11045 [WP_042738140_1] or JN168_RS01785 [WP_042740367_1].
- H+ [extracellular space] + L-Proline [extracellular space] <-> H+ [cytosol] + L-Proline [cytosol]. L proline reversible transport via proton symport, encoded by JN168_RS02085 [WP_042740310_1].
- Sodium [extracellular space] + L-Proline [extracellular space] -> Sodium [cytosol] + L-Proline [cytosol]. Na+/Proline-L symporter, encoded by putP [WP_042739192_1] or JN168_RS02085 [WP_042740310_1].
- Spermidine [cytosol] + H+ [extracellular space] -> H+ [cytosol] + Spermidine [extracellular space]. Spermidine transport out via proton antiport, encoded by norA [WP_042738170_1].
- Sodium [extracellular space] + Thymidine [extracellular space] -> Sodium [cytosol] + Thymidine [cytosol]. Thymidine transport in via sodium symport, encoded by JN168_RS12070 [WP_042737946_1] or JN168_RS11125 [WP_042738124_1] or WP_042740441.1.
- Urea [extracellular space] <-> Urea [cytosol]. Urea transport via facilitate diffusion, encoded by JN168_RS07745 [WP_042738810_1] or yut [WP_042740532_1].
- Sodium [extracellular space] + Uridine [extracellular space] -> Sodium [cytosol] + Uridine [cytosol]. Uridine transport in via sodium symport, encoded by JN168_RS12070 [WP_042737946_1] or JN168_RS11125 [WP_042738124_1] or WP_042740441.1.
- Xanthine [extracellular space] <-> Xanthine [cytosol]. Xanthine reversible transport, encoded by pbuX [WP_042737594_1].
- 2-Oxoglutarate [cytosol] + L-Malate [extracellular space] <-> L-Malate [cytosol] + 2-Oxoglutarate [extracellular space]. Alpha ketoglutaratemalate transporter, encoded by WP_042740292.1.
- 2-Oxoglutarate [extracellular space] + H+ [extracellular space] <-> 2-Oxoglutarate [cytosol] + H+ [cytosol]. 2 oxoglutarate reversible transport via symport, encoded by WP_042740445.1.
- Ornithine [extracellular space] <-> Ornithine [cytosol]. Ornithine transport via diffusion, encoded by WP_042740467.1.
- Ornithine [cytosol] + Putrescine [extracellular space] <-> Putrescine [cytosol] + Ornithine [extracellular space]. Putrescine/ornithine antiporter, encoded by JN168_RS02390 [WP_042739228_1].

Genes: WP_042738060.1, WP_042740292.1, WP_042740445.1, alsT, JN168_RS09435, WP_042737721.1, WP_042740467.1, JN168_RS01290, JN168_RS12070, JN168_RS11125, WP_042740441.1, JN168_RS07475, WP_042738757.1, WP_042738758.1, rbsD, JN168_RS11660, JN168_RS07745, JN168_RS03085, WP_042739087.1, JN168_RS08745, WP_042739431.1, WP_042739314.1, JN168_RS05840, JN168_RS07635, melB, WP_042739152.1, JN168_RS03025, WP_042739824.1, WP_042740291.1, WP_042740349.1, mnhB2, mnhC2, WP_042738106.1, mnhE2, mnhF2, JN168_RS11200, WP_042739779.1, JN168_RS09720, WP_042739774.1, mnhE1, JN168_RS09705, mnhC1, WP_042739778.1, JN168_RS11195, WP_042739249.1, JN168_RS09735, JN168_RS11045, JN168_RS01785, JN168_RS02085, putP, JN168_RS02390, norA, yut, pbuX